Organism: Plectosphaerella cucumerina. Proteins placed by automatic annotation (unreviewed entries).

Sub-pathway: 5-aminolevulinate from glycine
Step 1 of 1: 5-aminolevulinate synthase (EC 2.3.1.37). Genes: B0T11DRAFT_301710 (A0A8K0T5M9)
  succinyl-CoA + glycine + H(+) = 5-aminolevulinate + CO2 + CoA [RHEA:12921]

Sub-pathway: coproporphyrinogen-III from 5-aminolevulinate
Step 1 of 4: porphobilinogen synthase (EC 4.2.1.24). Genes: B0T11DRAFT_283693 (A0A8K0TBT9)
  2 5-aminolevulinate = porphobilinogen + 2 H2O + H(+) [RHEA:24064]
Step 2 of 4: hydroxymethylbilane synthase (EC 2.5.1.61). Genes: B0T11DRAFT_277740 (A0A8K0X6F9)
  4 porphobilinogen + H2O = hydroxymethylbilane + 4 NH4(+) [RHEA:13185]
Step 4 of 4: uroporphyrinogen decarboxylase (EC 4.1.1.37). Genes: B0T11DRAFT_271459 (A0A8K0TSN4)
  uroporphyrinogen III + 4 H(+) = coproporphyrinogen III + 4 CO2 [RHEA:19865]
  uroporphyrinogen I + 4 H(+) = coproporphyrinogen I + 4 CO2 [RHEA:31239]

Sub-pathway: protoporphyrin-IX from protoporphyrinogen-IX
Step 1 of 1: protoporphyrinogen oxidase (EC 1.3.3.4). Genes: B0T11DRAFT_17229 (A0A8K0X9X6)
  protoporphyrinogen IX + 3 O2 = protoporphyrin IX + 3 H2O2 [RHEA:25576]

Not placed at a step:
Other members. Genes: B0T11DRAFT_289475 (A0A8K0T655), B0T11DRAFT_274374 (A0A8K0TKN2), B0T11DRAFT_273370 (A0A8K0TR99)

Pathway: protoporphyrin-IX biosynthesis (porphyrin-containing compound metabolism) in Plectosphaerella cucumerina.
